Pathway: Pentose and glucuronate interconversions - Capnocytophaga haemolytica
KEGG pathway chg00040
Organism: Capnocytophaga haemolytica (Prokaryotes > Bacteria > Bacteroidota > Capnocytophaga)
Derived from the reference map by orthology, which does not show that the pathway is active here.
Class: Metabolism > Carbohydrate metabolism

Reactions
* UDP-glucose <=> UDP-glucuronate. UDP-glucose + H2O + 2 NAD+ <=> UDP-glucuronate + 2 NADH + 2 H+ (R00286, EC 1.1.1.22). Catalysed by UDPglucose 6-dehydrogenase: AXF12_00825.
* D-Ribulose 5-phosphate <=> D-Xylulose 5-phosphate (R01529, EC 5.1.3.1). Catalysed by ribulose-phosphate 3-epimerase: AXF12_09910.
